Protein biosynthesis > ribosome biogenesis > rRNA biosynthesis > rRNA transcription > rDNA transcriptional regulator (NOF1)
Tripterygium wilfordii, MapMan bin assignment (PLAZA 5.0)

Identifier: 17.1.1.1.2
Parent bin: Protein biosynthesis > ribosome biogenesis > rRNA biosynthesis > rRNA transcription

Genes assigned to this bin (1):
- TWI38G2172
